Organism: Aspergillus sydowii CBS 593.65. Proteins placed by automatic annotation (unreviewed entries).

Sub-pathway: alpha-D-mannose 1-phosphate from D-fructose 6-phosphate
Step 1 of 2: mannose-6-phosphate isomerase (EC 5.3.1.8). Genes: ASPSYDRAFT_42073 (A0A1L9TLP1), ASPSYDRAFT_145924 (A0A1L9TTK4), ASPSYDRAFT_38753 (A0A1L9TXE7)
  D-mannose 6-phosphate = D-fructose 6-phosphate [RHEA:12356]
Step 2 of 2: phosphomannomutase (EC 5.4.2.8). Genes: ASPSYDRAFT_150066 (A0A1L9TIR4)
  alpha-D-mannose 1-phosphate = D-mannose 6-phosphate [RHEA:11140]

Sub-pathway: GDP-alpha-D-mannose from alpha-D-mannose 1-phosphate (GTP route)
Step 1 of 1: mannose-1-phosphate guanylyltransferase (EC 2.7.7.13). Genes: ASPSYDRAFT_870341 (A0A1L9TJC9)
  alpha-D-mannose 1-phosphate + GTP + H(+) = GDP-alpha-D-mannose + diphosphate [RHEA:15229]

Pathway: GDP-alpha-D-mannose biosynthesis (nucleotide-sugar biosynthesis) in Aspergillus sydowii CBS 593.65.
